# Peroxisome - Candidatus Nitrospira inopinata
KEGG pathway nio04146
Organism: Candidatus Nitrospira inopinata (Prokaryotes > Bacteria > Nitrospirota > Nitrospira)
The steps and any description are KEGG's general ones. This genome's genes are matched to them by orthology.
Class: Cellular Processes > Transport and catabolism

[Genes]
- NITINOP_0743: AMP-dependent synthetase and ligase [K01897; EC 6.2.1.3]
- NITINOP_0933: putative 2-succinylbenzoate--CoA ligase [K01897; EC 6.2.1.3]
- idh (NITINOP_0225): Isocitrate dehydrogenase (NADP(+)) [K00031; EC 1.1.1.42]
- mvaB (NITINOP_0939): Hydroxymethylglutaryl-CoA lyase [K01640; EC 4.1.3.4]
- katA (NITINOP_1434): catalase (hydroperoxidase II) [K03781; EC 1.11.1.6]
